Aflatoxin biosynthesis in Tribolium castaneum
Subsystem of Path2Models BMID000000141103, a genome-scale metabolic model of Tribolium castaneum. It holds 1 reaction and 1 gene.
The model assigns no subsystems; reactions are grouped by the KEGG pathway of their KEGG reaction, so a group may be only a fragment of its pathway. Arrows are two-way because the pipeline did not curate directions.

1. Acetyl-CoA:carbon-dioxide ligase (ADP-forming) (MNXR358_i), EC 6.4.1.2
   H(+) + malonyl-CoA(5-) + ADP + phosphate <-> acetyl-CoA(4-) + ATP + bicarbonate  (intracellular)
   Genes: ACC